Pathway: Ubiquinone and other terpenoid-quinone biosynthesis - Serinicoccus hydrothermalis
KEGG pathway serj00130
Organism: Serinicoccus hydrothermalis (Prokaryotes > Bacteria > Actinomycetota > Serinicoccus)
The steps and any description are KEGG's general ones. This genome's genes are matched to them by orthology.
Class: Metabolism > Metabolism of cofactors and vitamins

## Menaquinone biosynthesis, chorismate (+ polyprenyl-PP) => menaquinol (module M00116, partly present)
(1) Chorismate <=> Isochorismate (R01717, EC 5.4.4.2). Catalysed by menaquinone-specific isochorismate synthase: SGUI_2778.
(2) Isochorismate => 2-Succinyl-5-enolpyruvyl-6-hydroxy-3-cyclohexene-1-carboxylate. Isochorismate + 2-Oxoglutarate <=> 2-Succinyl-5-enolpyruvyl-6-hydroxy-3-cyclohexene-1-carboxylate + CO2 (R08165, EC 2.2.1.9). Catalysed by 2-succinyl-5-enolpyruvyl-6-hydroxy-3-cyclohexene-1-carboxylate synthase: SGUI_2774.
(3) 2-Succinyl-5-enolpyruvyl-6-hydroxy-3-cyclohexene-1-carboxylate => (1R,6R)-6-Hydroxy-2-succinylcyclohexa-2,4-diene-1-carboxylate. Reaction R08166. No gene is listed for this step.
(4) (1R,6R)-6-Hydroxy-2-succinylcyclohexa-2,4-diene-1-carboxylate => 2-Succinylbenzoate. 2-Succinylbenzoate + H2O <=> (1R,6R)-6-Hydroxy-2-succinylcyclohexa-2,4-diene-1-carboxylate (R04031, EC 4.2.1.113). Catalysed by o-succinylbenzoate synthase: SGUI_1410.
(5) 2-Succinylbenzoate => 2-Succinylbenzoyl-CoA. ATP + 2-Succinylbenzoate + CoA <=> AMP + Diphosphate + 2-Succinylbenzoyl-CoA (R04030, EC 6.2.1.26). Catalysed by o-succinylbenzoate---CoA ligase: SGUI_1414.
(6) 2-Succinylbenzoyl-CoA <=> 1,4-Dihydroxy-2-naphthoyl-CoA. 2-Succinylbenzoyl-CoA <=> 1,4-Dihydroxy-2-naphthoyl-CoA + H2O (R07263, EC 4.1.3.36). Catalysed by naphthoate synthase: SGUI_1412.
(7) 1,4-Dihydroxy-2-naphthoyl-CoA => 1,4-Dihydroxy-2-naphthoate. Reaction R07262. No gene is listed for this step.
(8) 1,4-Dihydroxy-2-naphthoate + all-trans-Polyprenyl diphosphate => Demethylmenaquinol. all-trans-Polyprenyl diphosphate + 1,4-Dihydroxy-2-naphthoate <=> Demethylmenaquinol + Diphosphate + CO2 (R10757, EC 2.5.1.74). Catalysed by 1,4-dihydroxy-2-naphthoate polyprenyltransferase: SGUI_0854, SGUI_1416.
(9) Demethylmenaquinol => Menaquinol. Demethylmenaquinol + S-Adenosyl-L-methionine <=> Menaquinol + S-Adenosyl-L-homocysteine (R09736, EC 2.1.1.163). Catalysed by demethylmenaquinone methyltransferase / 2-methoxy-6-polyprenyl-1,4-benzoquinol methylase: SGUI_2779.

## Further reactions
  2-Methoxy-6-all-trans-polyprenyl-1,4-benzoquinol => 5-Methoxy-2-methyl-3-(all-trans-polyprenyl)benzene-1,4-diol. S-Adenosyl-L-methionine + 2-Methoxy-6-all-trans-polyprenyl-1,4-benzoquinol <=> S-Adenosyl-L-homocysteine + 5-Methoxy-2-methyl-3-(all-trans-polyprenyl)benzene-1,4-diol (R09737, EC 2.1.1.201). Catalysed by demethylmenaquinone methyltransferase / 2-methoxy-6-polyprenyl-1,4-benzoquinol methylase: SGUI_2779.
  2-Polyprenyl-6-methoxy-1,4-benzoquinone + S-Adenosyl-L-methionine <=> 2-Polyprenyl-3-methyl-6-methoxy-1,4-benzoquinone + S-Adenosyl-L-homocysteine (R08774). Catalysed by demethylmenaquinone methyltransferase / 2-methoxy-6-polyprenyl-1,4-benzoquinol methylase: SGUI_2779.
